Organism: Agromyces bracchium. Proteins placed by automatic annotation (unreviewed entries).

Other members. Genes: efp (GJ743_11870, A0A6I3M3D0)

Pathway: polypeptide chain elongation (protein biosynthesis) in Agromyces bracchium.
